One subsystem of Path2Models BMID000000141866, a genome-scale metabolic model of Pyrobaculum sp. 1860: 22 reactions and 15 genes.
The model assigns no subsystems; reactions are grouped by the KEGG pathway of their KEGG reaction, so a group may be only a fragment of its pathway. Arrows are two-way because the pipeline did not curate directions.

- H(+) + L-glutamine zwitterion + ADP + phosphate <-> NH4(+) + ATP + L-glutamate in the intracellular. L-Glutamate:ammonia ligase (ADP-forming) (EC 6.3.1.2), encoded by P186_RS08080.
- H(+) + 2-oxoglutarate + L-glutamine zwitterion + NADPH <-> NADP(+) + 2 L-glutamate in the intracellular. L-Glutamate:NADP+ oxidoreductase (transaminating) (EC 1.4.1.13), encoded by P186_RS07165 or P186_RS00960 or P186_RS02215 or P186_RS07970.
- H(+) + NADH(2-) + 2-oxoglutarate + L-glutamine zwitterion <-> NAD(+) + 2 L-glutamate in the intracellular. L-glutamate:NAD+ oxidoreductase (transaminating) (EC 1.4.1.14), encoded by P186_RS07165 or P186_RS00960 or P186_RS02215 or P186_RS07970.
- H2O + NAD(+) + L-glutamate <-> H(+) + NADH(2-) + NH4(+) + 2-oxoglutarate in the intracellular. L-glutamate:NAD+ oxidoreductase (deaminating) (EC 1.4.1.2, 1.4.1.3, 1.4.1.4), encoded by P186_RS00960 or P186_RS02215 or P186_RS07165.
- H2O + NADP(+) + L-glutamate <-> H(+) + NH4(+) + 2-oxoglutarate + NADPH in the intracellular. L-Glutamate:NADP+ oxidoreductase (deaminating) (EC 1.4.1.13, 1.4.1.2, 1.4.1.3, 1.4.1.4), encoded by P186_RS00960 or P186_RS02215 or P186_RS07165.
- formamide + H2O <-> NH4(+) + formate in the intracellular. Formamide amidohydrolase (EC 3.5.1.49), encoded by P186_RS06450.
- 2 H(+) + NADH(2-) + hydroxylamine <-> NH4(+) + H2O + NAD(+) in the intracellular. ammonia:NAD+ oxidoreductase (EC 1.7.1.10, 1.7.99.1), encoded by P186_RS03405.
- H(+) + NADH(2-) + nitrate <-> nitrite + H2O + NAD(+) in the intracellular. nitrite:NAD+ oxidoreductase (EC 1.17.3.2, 1.7.1.1, 1.7.1.2), encoded by narJ or P186_RS03640 or narH or P186_RS08545.
- H2O + dinitrogen oxide + NAD(+) <-> H(+) + NADH(2-) + 2 nitric oxide in the intracellular. nitrous-oxide:NAD+ oxidoreductase (EC 1.7.1.14, 1.7.2.5, 1.7.99.7), encoded by P186_RS03500.
- H2O + nitric oxide + ferricytochrome c <-> H(+) + nitrite + ferrocytochrome c in the intracellular. nitric-oxide:ferricytochrome-c oxidoreductase (EC 1.7.2.1), encoded by P186_RS03405.
- H2O + 2 ferricytochrome c + dinitrogen <-> 2 H(+) + 2 ferrocytochrome c + dinitrogen oxide in the intracellular. nitrogen:ferricytochrome-c oxidoreductase (N2O-forming) (EC 1.7.2.4), encoded by nosZ.
- H2O + 2 ferricytochrome c + dinitrogen oxide <-> 2 H(+) + 2 nitric oxide + 2 ferrocytochrome c in the intracellular. nitrous-oxide:ferricytochrome-c oxidoreductase (EC 1.7.2.5), encoded by P186_RS03500.
- H2O + nitric oxide + an oxidized azurin <-> H(+) + nitrite + a reduced azurin in the intracellular. nitric-oxide:oxidized azurin oxidoreductase (EC 1.7.2.1), encoded by P186_RS03405.
- nitrite + H2O + an oxidized electron acceptor <-> nitrate + AH2 in the intracellular. nitrite:acceptor oxidoreductase (EC 1.7.99.4), encoded by narJ or P186_RS03640 or narH or P186_RS08545.
- nitrite + 2 oxidized ferredoxin + H2O <-> 2 reduced ferredoxin + nitrate in the intracellular. nitrite:ferredoxin oxidoreductase (EC 1.7.7.2), encoded by narJ or P186_RS03640 or narH or P186_RS08545.
- H(+) + nitrate + NADPH <-> nitrite + H2O + NADP(+) in the intracellular. nitrite:NADP+ oxidoreductase (EC 1.7.1.1, 1.7.1.2, 1.7.1.3), encoded by narJ or P186_RS03640 or narH or P186_RS08545.
- H2O + NADP(+) + dinitrogen oxide <-> H(+) + 2 nitric oxide + NADPH in the intracellular. nitrous-oxide:NADP+ oxidoreductase (EC 1.7.1.14, 1.7.2.5), encoded by P186_RS03500.
- dinitrogen oxide + dinitrogen <-> hydrogen azide + nitric oxide in the intracellular. R09808 (EC 1.7.1.14), encoded by P186_RS03500.
- H2O + dinitrogen oxide <-> NH4(+) + nitric oxide in the intracellular. R09809 (EC 1.7.1.14), encoded by P186_RS03500.
- 3 H(+) + carbamoyl phosphate(2-) + 2 ADP + phosphate <-> CO(2) + NH4(+) + H2O + 2 ATP in the intracellular. Carbon-dioxide:ammonia ligase (ADP-forming,carbamate-phosphorylating) (EC 6.3.4.16), encoded by P186_RS13345.
- H(+) + bicarbonate <-> CO(2) + H2O in the intracellular. carbonate hydro-lyase (carbon-dioxide-forming) (EC 1.6.5.4, 4.2.1.1), encoded by P186_RS08050.
- ATP + carbamate <-> carbamoyl phosphate(2-) + ADP in the intracellular. ATP:carbamate phosphotransferase (EC 2.7.2.2, 6.3.4.16), encoded by P186_RS13345.

Subsystem: Nitrogen metabolism